Fatty acid beta-oxidation in Allobosea psychrotolerans

Class: Lipid metabolism. Proteins placed by automatic annotation (unreviewed entries).

Member: 3-hydroxyacyl-CoA dehydrogenase (EC 1.1.1.35). Genes: CYD53_11185 (A0A2S4M4G4), CYD53_110199 (A0A2S4M5V8)
  a (3S)-3-hydroxyacyl-CoA + NAD(+) = a 3-oxoacyl-CoA + NADH + H(+) [RHEA:22432]
